Organism: Vaccinium macrocarpon
Source: MapMan bin assignment (PLAZA 5.0)

Genes assigned to this bin (1):
- vmacro12543

MapMan bin: Protein modification > phosphorylation > protein kinase (TTK)
Identifier: 18.4.16
Parent bin: Protein modification > phosphorylation
